Organism: Zea mays CML247
Source: MaizeGDB_E2P2_CML247 E2P2 pathway table (computationally predicted pathway/genome database)

Reaction steps:
1. a palmitoyl-[acp] + malonyl-CoA + H+ => a 3-oxooctadecanoyl-[acp] + CO2 + coenzyme A (EC 2.3.1.41)
   enzyme: beta-ketoacyl-[acyl-carrier-protein] synthase I, encoded by Zm00023ab243340, Zm00023ab287210, Zm00023ab384850, Zm00023ab451260
2. a 3-oxooctadecanoyl-[acp] + NADPH + H+ => a (3R)-3-hydroxyoctadecanoyl-[acp] + NADP+ (EC 1.1.1.100)
   no enzyme is linked to this step in the database
3. a (3R)-3-hydroxyoctadecanoyl-[acp] => a (2E)-octadec-2-enoyl-[acp] + H2O (EC 4.2.1.59)
   no enzyme is linked to this step in the database
4. a (2E)-octadec-2-enoyl-[acp] + NADH + H+ => a stearoyl-[acp] + NAD+ (EC 1.3.1.9)
   enzyme: enoyl-[acyl-carrier-protein] reductase (NADH), encoded by Zm00023ab029430, Zm00023ab034810, Zm00023ab181130, Zm00023ab318170
5. a stearoyl-[acp] + H2O => stearate + a soluble [acyl-carrier protein] + H+ (EC 3.1.2.14)
   enzyme: oleoyl-[acyl-carrier-protein] hydrolase, encoded by Zm00023ab024100, Zm00023ab024110, Zm00023ab097870, Zm00023ab105520, Zm00023ab278980, Zm00023ab285540, Zm00023ab327370, Zm00023ab388480, Zm00023ab396510, Zm00023ab446170
6. stearate + coenzyme A + ATP => stearoyl-CoA + AMP + diphosphate (EC 6.2.1.3)
   enzyme: long-chain-fatty-acid--CoA ligase, encoded by Zm00023ab084890, Zm00023ab096710, Zm00023ab122110, Zm00023ab156550, Zm00023ab160890, Zm00023ab162280, Zm00023ab201480, Zm00023ab202190, Zm00023ab206560, Zm00023ab207490, Zm00023ab376410, Zm00023ab387530, Zm00023ab416270, Zm00023ab419450, Zm00023ab429360, Zm00023ab447010

Genes (34): Zm00023ab243340, Zm00023ab287210, Zm00023ab384850, Zm00023ab451260, Zm00023ab029430, Zm00023ab034810, Zm00023ab181130, Zm00023ab318170, Zm00023ab024100, Zm00023ab024110, Zm00023ab097870, Zm00023ab105520, Zm00023ab278980, Zm00023ab285540, Zm00023ab327370, Zm00023ab388480, Zm00023ab396510, Zm00023ab446170, Zm00023ab084890, Zm00023ab096710, Zm00023ab122110, Zm00023ab156550, Zm00023ab160890, Zm00023ab162280, Zm00023ab201480, Zm00023ab202190, Zm00023ab206560, Zm00023ab207490, Zm00023ab376410, Zm00023ab387530, Zm00023ab416270, Zm00023ab419450, Zm00023ab429360, Zm00023ab447010

Pathway name: stearate biosynthesis II (bacteria and plants)

Identifier: PWY-5989
Synonyms: stearic acid biosynthesis
Pathway class: Stearate Biosynthesis
Linked pathways: a palmitoyl-[acp] -> palmitate biosynthesis II (bacteria and plants); palmitate -> palmitate biosynthesis II (bacteria and plants)
Evidence in the reference record: computational

Summary (from the reference record of this pathway):
Stearate is a saturated fatty acid that occurs in many animal and vegetable fats and oils. It is an important constituent of milk fats, lard, and cocoa and shea butters. Stearate was first described by Michel Eugene Chevreul in 1823, and its name comes from Greek for "hard fat", reflecting the fact that stearate forms a waxy solid. In plants elongation to stearate appears to continue via [acp]-bound intermediates, and stearoyl-[acp] has been detected in many species [PMID 4831331]. The elongation from palmitoyl-[acp] to stearoyl-[acp] is catalyzed by KASII (beta-ketoacyl-[acp] synthase II). Stearoyl-[acp] can be hydrolyzed by acyl-ACP thioesterase enzymes, in which case the free fatty acids are exported to the cytosol [PMID 7734968]. A second route involves acyl-ACP desaturase enzymes, which introduce a double bond in the 9 position of stearoyl-[acp] to generate oleoyl-[acp] (see oleate biosynthesis I (plants)). Since the activity of the desaturase enzymes is often very high, oleate is often the main product of intraplastidial fatty acid synthesis [PMID 8652653].
